Organism: Deinococcus cavernae. Proteins placed by automatic annotation (unreviewed entries).

Sub-pathway: D-ribose 5-phosphate from beta-D-ribopyranose
Step 2 of 2: ribokinase (EC 2.7.1.15). Genes: rbsK (D3875_20165, A0A418V267), rbsK (D3875_16765, A0A418V272)
  D-ribose + ATP = D-ribose 5-phosphate + ADP + H(+) [RHEA:13697]

Pathway: D-ribose degradation (carbohydrate metabolism) in Deinococcus cavernae.
